GDP-L-fucose biosynthesis via de novo pathway in Chloroceryle aenea

Class: Nucleotide-sugar biosynthesis. Proteins placed by automatic annotation (unreviewed entries).

Sub-pathway: GDP-L-fucose from GDP-alpha-D-mannose
Step 1 of 2: GDP-mannose 4,6-dehydratase (EC 4.2.1.47). Genes: Gmds (CHLAEN_R02740, A0A7K9TQE5)
  GDP-alpha-D-mannose = GDP-4-dehydro-alpha-D-rhamnose + H2O [RHEA:23820]
Step 2 of 2: GDP-L-fucose synthase (EC 1.1.1.271). Genes: Tsta3 (CHLAEN_R02663, A0A7K9TQA5)
  GDP-beta-L-fucose + NADP(+) = GDP-4-dehydro-alpha-D-rhamnose + NADPH + H(+) [RHEA:18885]
